UDP-alpha-D-xylose biosynthesis in Tardibacter chloracetimidivorans

Class: Nucleotide-sugar biosynthesis. Proteins placed by automatic annotation (unreviewed entries).

Other members. Genes: BSL82_06070 (A0A1L3ZZC5)
